Pathway: Valine, leucine and isoleucine degradation - Sphingopyxis alaskensis
KEGG pathway sal00280
Organism: Sphingopyxis alaskensis (Prokaryotes > Bacteria > Alphaproteobacteria > Sphingopyxis)
The steps and any description are KEGG's general ones. This genome's genes are matched to them by orthology.
Class: Metabolism > Amino acid metabolism

Leucine degradation, leucine => acetoacetate + acetyl-CoA (module M00036, partly present):
1. L-Leucine <=> 4-Methyl-2-oxopentanoate. L-Leucine + 2-Oxoglutarate <=> 4-Methyl-2-oxopentanoate + L-Glutamate (R01090, EC 2.6.1.42). Catalysed by branched-chain amino acid aminotransferase: Sala_0047.
2. 4-Methyl-2-oxopentanoate + Enzyme N6-(lipoyl)lysine => [Dihydrolipoyllysine-residue (2-methylpropanoyl)transferase] S-(3-methylbutanoyl)dihydrolipoyllysine. 4-Methyl-2-oxopentanoate + Thiamin diphosphate <=> 3-Methyl-1-hydroxybutyl-ThPP + CO2 (R07601, EC 1.2.4.4). Catalysed by 2-oxoisovalerate dehydrogenase E1 component subunit alpha: Sala_1331; 2-oxoisovalerate dehydrogenase E1 component subunit beta: Sala_1330; 2-oxoisovalerate dehydrogenase E1 component: Sala_2962. Then: 3-Methyl-1-hydroxybutyl-ThPP + Enzyme N6-(lipoyl)lysine <=> [Dihydrolipoyllysine-residue (2-methylpropanoyl)transferase] S-(3-methylbutanoyl)dihydrolipoyllysine + Thiamin diphosphate (R07602, EC 1.2.4.4). Catalysed by 2-oxoisovalerate dehydrogenase E1 component subunit alpha: Sala_1331; 2-oxoisovalerate dehydrogenase E1 component subunit beta: Sala_1330; 2-oxoisovalerate dehydrogenase E1 component: Sala_2962.
3. [Dihydrolipoyllysine-residue (2-methylpropanoyl)transferase] S-(3-methylbutanoyl)dihydrolipoyllysine => 3-Methylbutanoyl-CoA + Enzyme N6-(dihydrolipoyl)lysine. 3-Methylbutanoyl-CoA + Enzyme N6-(dihydrolipoyl)lysine <=> CoA + [Dihydrolipoyllysine-residue (2-methylpropanoyl)transferase] S-(3-methylbutanoyl)dihydrolipoyllysine (R04097, EC 2.3.1.168). Catalysed by 2-oxoisovalerate dehydrogenase E2 component (dihydrolipoyl transacylase): Sala_1329.
4. Enzyme N6-(dihydrolipoyl)lysine => Enzyme N6-(lipoyl)lysine. Enzyme N6-(dihydrolipoyl)lysine + NAD+ <=> Enzyme N6-(lipoyl)lysine + NADH + H+ (R07618, EC 1.8.1.4). Catalysed by dihydrolipoyl dehydrogenase: Sala_1237, Sala_2225, Sala_0121.
5. From the product of step 3: 3-Methylbutanoyl-CoA => 3-Methylcrotonyl-CoA. 3-Methylbutanoyl-CoA + FAD <=> 3-Methylcrotonyl-CoA + FADH2 (R04095, EC 1.3.8.4, 1.3.8.7). Catalysed by acyl-CoA dehydrogenase: Sala_2313, Sala_0860, Sala_1241, Sala_1247, Sala_3074, Sala_3077, Sala_1692, Sala_1859; isovaleryl-CoA dehydrogenase: Sala_1529.
6. 3-Methylcrotonyl-CoA => 3-Methylglutaconyl-CoA. ATP + 3-Methylcrotonyl-CoA + HCO3- <=> ADP + Orthophosphate + 3-Methylglutaconyl-CoA (R04138, EC 6.4.1.4). Catalysed by 3-methylcrotonyl-CoA carboxylase alpha subunit: Sala_1533; 3-methylcrotonyl-CoA carboxylase beta subunit: Sala_1532.
7. 3-Methylglutaconyl-CoA <=> (S)-3-Hydroxy-3-methylglutaryl-CoA. Reaction R02085. No gene is listed for this step.
8. (S)-3-Hydroxy-3-methylglutaryl-CoA => Acetoacetate. Reaction R01360. No gene is listed for this step.

Propanoyl-CoA metabolism, propanoyl-CoA => succinyl-CoA (module M00741, partly present):
1. Propanoyl-CoA => (S)-Methylmalonyl-CoA. ATP + Propanoyl-CoA + HCO3- <=> ADP + Orthophosphate + (S)-Methylmalonyl-CoA (R01859, EC 6.4.1.3). Catalysed by propionyl-CoA carboxylase alpha subunit: Sala_1223.
2. (S)-Methylmalonyl-CoA <=> (R)-Methylmalonyl-CoA. (R)-Methylmalonyl-CoA <=> (S)-Methylmalonyl-CoA (R02765, EC 5.1.99.1). Catalysed by methylmalonyl-CoA/ethylmalonyl-CoA epimerase: Sala_1220.
3. (R)-Methylmalonyl-CoA <=> Succinyl-CoA (R00833, EC 5.4.99.2). Catalysed by methylmalonyl-CoA mutase: Sala_1221.

Further reactions:
  L-Leucine <=> 4-Methyl-2-oxopentanoate. L-Leucine + H2O + NAD+ <=> 4-Methyl-2-oxopentanoate + Ammonia + NADH + H+ (R01088, EC 1.4.1.9). Catalysed by leucine dehydrogenase: Sala_1521, Sala_1973.
  3-Methyl-2-oxobutanoic acid + Thiamin diphosphate => 2-Methyl-1-hydroxypropyl-ThPP. 3-Methyl-2-oxobutanoic acid + Thiamin diphosphate <=> 2-Methyl-1-hydroxypropyl-ThPP + CO2 (R07599, EC 1.2.4.4). Catalysed by 2-oxoisovalerate dehydrogenase E1 component subunit alpha: Sala_1331; 2-oxoisovalerate dehydrogenase E1 component subunit beta: Sala_1330; 2-oxoisovalerate dehydrogenase E1 component: Sala_2962.
  2-Methyl-1-hydroxypropyl-ThPP + Enzyme N6-(lipoyl)lysine <=> [Dihydrolipoyllysine-residue (2-methylpropanoyl)transferase] S-(2-methylpropanoyl)dihydrolipoyllysine + Thiamin diphosphate (R07600, EC 1.2.4.4). Catalysed by 2-oxoisovalerate dehydrogenase E1 component subunit alpha: Sala_1331; 2-oxoisovalerate dehydrogenase E1 component subunit beta: Sala_1330; 2-oxoisovalerate dehydrogenase E1 component: Sala_2962.
  (S)-3-Methyl-2-oxopentanoic acid + Thiamin diphosphate => 2-Methyl-1-hydroxybutyl-ThPP. (S)-3-Methyl-2-oxopentanoic acid + Thiamin diphosphate <=> 2-Methyl-1-hydroxybutyl-ThPP + CO2 (R07603, EC 1.2.4.4). Catalysed by 2-oxoisovalerate dehydrogenase E1 component subunit alpha: Sala_1331; 2-oxoisovalerate dehydrogenase E1 component subunit beta: Sala_1330; 2-oxoisovalerate dehydrogenase E1 component: Sala_2962.
  Enzyme N6-(lipoyl)lysine + 2-Methyl-1-hydroxybutyl-ThPP => [Dihydrolipoyllysine-residue (2-methylpropanoyl)transferase] S-(2-methylbutanoyl)dihydrolipoyllysine + Thiamin diphosphate. 2-Methyl-1-hydroxybutyl-ThPP + Enzyme N6-(lipoyl)lysine <=> [Dihydrolipoyllysine-residue (2-methylpropanoyl)transferase] S-(2-methylbutanoyl)dihydrolipoyllysine + Thiamin diphosphate (R07604, EC 1.2.4.4). Catalysed by 2-oxoisovalerate dehydrogenase E1 component subunit alpha: Sala_1331; 2-oxoisovalerate dehydrogenase E1 component subunit beta: Sala_1330; 2-oxoisovalerate dehydrogenase E1 component: Sala_2962.
  [Dihydrolipoyllysine-residue (2-methylpropanoyl)transferase] S-(2-methylbutanoyl)dihydrolipoyllysine => (S)-2-Methylbutanoyl-CoA + Enzyme N6-(dihydrolipoyl)lysine. (S)-2-Methylbutanoyl-CoA + Enzyme N6-(dihydrolipoyl)lysine <=> CoA + [Dihydrolipoyllysine-residue (2-methylpropanoyl)transferase] S-(2-methylbutanoyl)dihydrolipoyllysine (R03174, EC 2.3.1.168). Catalysed by 2-oxoisovalerate dehydrogenase E2 component (dihydrolipoyl transacylase): Sala_1329.
  (S)-2-Methylbutanoyl-CoA => 2-Methylbut-2-enoyl-CoA. (S)-2-Methylbutanoyl-CoA + Acceptor <=> 2-Methylbut-2-enoyl-CoA + Reduced acceptor (R03172, EC 1.3.8.7). Catalysed by acyl-CoA dehydrogenase: Sala_2313, Sala_0860, Sala_1241, Sala_1247, Sala_3074, Sala_3077, Sala_1692, Sala_1859.
  2-Methylbut-2-enoyl-CoA => (2S,3S)-3-Hydroxy-2-methylbutanoyl-CoA. (2S,3S)-3-Hydroxy-2-methylbutanoyl-CoA <=> 2-Methylbut-2-enoyl-CoA + H2O (R04204, EC 4.2.1.17). Catalysed by enoyl-CoA hydratase: Sala_3055.
  Acetyl-CoA <=> Acetoacetyl-CoA. 2 Acetyl-CoA <=> CoA + Acetoacetyl-CoA (R00238, EC 2.3.1.9). Catalysed by acetyl-CoA C-acetyltransferase: Sala_1637, Sala_1809, Sala_2896, Sala_3158, Sala_0781, Sala_1006, Sala_1244, Sala_0110, Sala_1005, Sala_2162.
  [Dihydrolipoyllysine-residue (2-methylpropanoyl)transferase] S-(2-methylpropanoyl)dihydrolipoyllysine => 2-Methylpropanoyl-CoA + Enzyme N6-(dihydrolipoyl)lysine. 2-Methylpropanoyl-CoA + Enzyme N6-(dihydrolipoyl)lysine <=> CoA + [Dihydrolipoyllysine-residue (2-methylpropanoyl)transferase] S-(2-methylpropanoyl)dihydrolipoyllysine (R02662, EC 2.3.1.168). Catalysed by 2-oxoisovalerate dehydrogenase E2 component (dihydrolipoyl transacylase): Sala_1329.
  2-Methylpropanoyl-CoA => 2-Methylprop-2-enoyl-CoA. 2-Methylpropanoyl-CoA + Acceptor <=> 2-Methylprop-2-enoyl-CoA + Reduced acceptor (R02661, EC 1.3.8.7). Catalysed by acyl-CoA dehydrogenase: Sala_2313, Sala_0860, Sala_1241, Sala_1247, Sala_3074, Sala_3077, Sala_1692, Sala_1859.
  2-Methylprop-2-enoyl-CoA => (S)-3-Hydroxyisobutyryl-CoA. 2-Methylprop-2-enoyl-CoA + H2O <=> (S)-3-Hydroxyisobutyryl-CoA (R04224, EC 4.2.1.17). Catalysed by enoyl-CoA hydratase: Sala_3055.
  (S)-3-Hydroxyisobutyrate <=> (S)-Methylmalonate semialdehyde. (S)-3-Hydroxyisobutyrate + NAD+ <=> (S)-Methylmalonate semialdehyde + NADH + H+ (R05066, EC 1.1.1.31). Catalysed by 3-hydroxyisobutyrate dehydrogenase: Sala_3056, Sala_1843.
  (S)-Methylmalonate semialdehyde => Methylmalonate. (S)-Methylmalonate semialdehyde + NAD+ + H2O <=> Methylmalonate + NADH + H+ (R03869, EC 1.2.1.3). Catalysed by aldehyde dehydrogenase (NAD+): Sala_0154, Sala_0902.
  3-Methylcrotonyl-CoA <=> 3-Hydroxyisovaleryl-CoA. 3-Hydroxyisovaleryl-CoA <=> 3-Methylcrotonyl-CoA + H2O (R04137, EC 4.2.1.17). Catalysed by enoyl-CoA hydratase: Sala_3055.
  Acetoacetate <=> Acetoacetyl-CoA. Succinyl-CoA + Acetoacetate <=> Succinate + Acetoacetyl-CoA (R00410, EC 2.8.3.5). Catalysed by 3-oxoacid CoA-transferase subunit A: Sala_2123; 3-oxoacid CoA-transferase subunit B: Sala_2124.
  L-Valine <=> 3-Methyl-2-oxobutanoic acid. L-Valine + 2-Oxoglutarate <=> 3-Methyl-2-oxobutanoic acid + L-Glutamate (R01214, EC 2.6.1.42). Catalysed by branched-chain amino acid aminotransferase: Sala_0047.
  L-Valine <=> 3-Methyl-2-oxobutanoic acid. L-Valine + H2O + NAD+ <=> 3-Methyl-2-oxobutanoic acid + Ammonia + NADH + H+ (R01434, EC 1.4.1.9). Catalysed by leucine dehydrogenase: Sala_1521, Sala_1973.
  2-Methyl-3-oxopropanoate => Propanoyl-CoA. 2-Methyl-3-oxopropanoate + CoA + NAD+ <=> Propanoyl-CoA + CO2 + NADH + H+ (R00922, EC 1.2.1.27). Catalysed by malonate-semialdehyde dehydrogenase (acetylating) / methylmalonate-semialdehyde dehydrogenase: Sala_3049.
  L-Isoleucine <=> (S)-3-Methyl-2-oxopentanoic acid. L-Isoleucine + 2-Oxoglutarate <=> (S)-3-Methyl-2-oxopentanoic acid + L-Glutamate (R02199, EC 2.6.1.42). Catalysed by branched-chain amino acid aminotransferase: Sala_0047.
  L-3-Aminoisobutanoate <=> (S)-Methylmalonate semialdehyde. L-Alanine + (S)-Methylmalonate semialdehyde <=> Pyruvate + L-3-Aminoisobutanoate (R04187, EC 2.6.1.18). Catalysed by beta-alanine--pyruvate transaminase: Sala_1122.
